Folate biosynthesis - Leishmania major
KEGG pathway lma00790
Organism: Leishmania major (Eukaryotes > Protists > Euglenozoa > Kinetoplasts)
Projected from a reference pathway through KEGG orthologs, so not all of it need apply to this organism.
Class: Metabolism > Metabolism of cofactors and vitamins

## Reactions
- 7,8-Dihydroneopterin 3'-triphosphate => 7,8-Dihydroneopterin. 7,8-Dihydroneopterin 3'-triphosphate + 3 H2O <=> 7,8-Dihydroneopterin + 3 Orthophosphate (R04620, EC 3.1.3.1). Catalysed by alkaline phosphatase D: LMJF_18_1030.
- Dihydropteroate => Dihydrofolate. ATP + Dihydropteroate + L-Glutamate <=> ADP + Orthophosphate + Dihydrofolate (R02237, EC 6.3.2.17). Catalysed by folylpolyglutamate synthase: FPGS (LMJF_36_2610).
- Dihydrofolate <=> Tetrahydrofolate. Tetrahydrofolate + NAD+ <=> Dihydrofolate + NADH + H+ (R00936, EC 1.5.1.3). Catalysed by dihydrofolate reductase / thymidylate synthase: DHFR-TS (LMJF_06_0860).
- Dihydrofolate <=> Tetrahydrofolate. Tetrahydrofolate + NADP+ <=> Dihydrofolate + NADPH + H+ (R00939, EC 1.5.1.3). Catalysed by dihydrofolate reductase / thymidylate synthase: DHFR-TS.
- Dihydrofolate <=> Folate. Dihydrofolate + NAD+ <=> Folate + NADH + H+ (R02235, EC 1.5.1.3). Catalysed by dihydrofolate reductase / thymidylate synthase: DHFR-TS.
- Folate => Tetrahydrofolate. Tetrahydrofolate + 2 NAD+ <=> Folate + 2 NADH + 2 H+ (R00937, EC 1.5.1.3). Catalysed by dihydrofolate reductase / thymidylate synthase: DHFR-TS.
- Tetrahydrofolate <=> THF-L-glutamate. ATP + Tetrahydrofolate + L-Glutamate <=> ADP + Orthophosphate + THF-L-glutamate (R00942, EC 6.3.2.17). Catalysed by folylpolyglutamate synthase: FPGS.
- Folate => Tetrahydrofolate. Tetrahydrofolate + 2 NADP+ <=> Folate + 2 NADPH + 2 H+ (R00940, EC 1.5.1.3). Catalysed by dihydrofolate reductase / thymidylate synthase: DHFR-TS.
- Dihydrofolate <=> Folate. Dihydrofolate + NADP+ <=> Folate + NADPH + H+ (R02236, EC 1.5.1.3). Catalysed by dihydrofolate reductase / thymidylate synthase: DHFR-TS.
- Tetrahydrobiopterin => 4a-Hydroxytetrahydrobiopterin. L-Phenylalanine + Tetrahydrobiopterin + Oxygen <=> L-Tyrosine + 4a-Hydroxytetrahydrobiopterin (R07211, EC 1.14.16.1). Catalysed by phenylalanine-4-hydroxylase: PAH (LMJF_28_1280).
- 4a-Hydroxytetrahydrobiopterin => Dihydrobiopterin. 4a-Hydroxytetrahydrobiopterin <=> Dihydrobiopterin + H2O (R04734, EC 4.2.1.96). Catalysed by 4a-hydroxytetrahydrobiopterin dehydratase: LMJF_11_0220.
- Dihydrobiopterin <=> Tetrahydrobiopterin. Dihydrobiopterin + NADH + H+ <=> Tetrahydrobiopterin + NAD+ (R01793, EC 1.5.1.34). Catalysed by dihydropteridine reductase: QDPR-1 (LMJF_34_4330), QDPR-2 (LMJF_34_4360), QDPR-3 (LMJF_34_4390), QDPR-4 (LMJF_34_4420), QDPR-5 (LMJF_34_4450), QDPR-6 (LMJF_34_4480), QDPR-7 (LMJF_34_4510).
- Dihydrobiopterin <=> Tetrahydrobiopterin. Dihydrobiopterin + NADPH + H+ <=> Tetrahydrobiopterin + NADP+ (R01794, EC 1.5.1.34). Catalysed by dihydropteridine reductase: QDPR-1, QDPR-2, QDPR-3, QDPR-4, QDPR-5, QDPR-6, QDPR-7.
- 7,8-Dihydrobiopterin => Tetrahydrobiopterin. Tetrahydrobiopterin + NADP+ <=> 7,8-Dihydrobiopterin + NADPH + H+ (R11765, EC 1.5.1.33). Catalysed by pteridine reductase: PTR1 (LMJF_23_0270).
- Biopterin => Tetrahydrobiopterin. Tetrahydrobiopterin + 2 NADP+ <=> Biopterin + 2 NADPH + 2 H+ (R01812, EC 1.5.1.33). Catalysed by pteridine reductase: PTR1.
- Biopterin => 7,8-Dihydrobiopterin. 7,8-Dihydrobiopterin + NADP+ <=> Biopterin + NADPH + H+ (R12644, EC 1.5.1.33). Catalysed by pteridine reductase: PTR1.
- THF-polyglutamate <=> THF-polyglutamate. ATP + THF-polyglutamate(n) + L-Glutamate <=> ADP + Orthophosphate + THF-polyglutamate(n+1) (R04241, EC 6.3.2.17). Catalysed by folylpolyglutamate synthase: FPGS.

## Compounds on the reference map, across all species
GTP; Tetrahydrofolate; 5-Phospho-alpha-D-ribose 1-diphosphate; 4-Hydroxybenzoate; Chorismate; Glycolaldehyde; Dihydrobiopterin; Tetrahydrobiopterin; Dihydrofolate; Folate; 4-Aminobenzoate; Sepiapterin; Dihydropteroate; 5,6,7,8-Tetrahydromethanopterin; 6-(Hydroxymethyl)-7,8-dihydropterin; 2,5-Diamino-6-(5-phospho-D-ribosylamino)pyrimidin-4(3H)-one; Pyrimidodiazepine; 7,8-Dihydrobiopterin; THF-polyglutamate; 6-Pyruvoyltetrahydropterin; 6-Lactoyl-5,6,7,8-tetrahydropterin; 6-Hydroxymethyl-7,8-dihydropterin diphosphate; 7,8-Dihydroneopterin; 7,8-Dihydroneopterin 3'-triphosphate; Formamidopyrimidine nucleoside triphosphate; 2,5-Diaminopyrimidine nucleoside triphosphate; Molybdopterin; Dihydroneopterin phosphate; Neopterin; 7,8-Dihydromethanopterin; 2,5-Diamino-6-(5'-triphosphoryl-3',4'-trihydroxy-2'-oxopentyl)-amino-4-oxopyrimidine; Biopterin; THF-L-glutamate; 4-Amino-4-deoxychorismate; 4a-Hydroxytetrahydrobiopterin; 7-Cyano-7-carbaguanine; 7-Aminomethyl-7-carbaguanine; Molybdoenzyme molybdenum cofactor; Precursor Z; Tetrahydrosarcinapterin; Adenylated molybdopterin; Guanylyl molybdenum cofactor; 6-Carboxy-5,6,7,8-tetrahydropterin; 7-Carboxy-7-carbaguanine; L-threo-Tetrahydrobiopterin; 4-(beta-D-Ribofuranosyl)aniline 5'-phosphate; N-[(7,8-Dihydropterin-6-yl)methyl]-4-(beta-D-ribofuranosyl)aniline 5'-phosphate; 7,8-Dihydroneopterin 2'-phosphate; 7,8-Dihydroneopterin 2',3'-cyclic phosphate; 5,6,7,8-Tetrahydromonapterin; 7,8-Dihydromonapterin; 7,8-Dihydroxanthopterin; 7,8-Dihydromonapterin 3'-triphosphate; 4-(beta-D-Ribofuranosyl)phenol 5'-phosphate; (8S)-3',8-Cyclo-7,8-dihydroguanosine 5'-triphosphate; Cytidylyl molybdenum cofactor; Thio-molybdenum cofactor; 6-(1'-Hydroxy-2'-oxopropyl)-tetrahydropterin

## Related pathways
- Purine metabolism; Phenylalanine, tyrosine and tryptophan biosynthesis; One carbon pool by folate
